Organism: Spirodela polyrhiza
Source: MapMan bin assignment (MapMan store resource 545)

Genes assigned to this bin (3):
- spipo4g0023600
- spipo4g0024200
- spipo4g0085500

MapMan bin: RNA processing > RNA homeostasis > secretory ribonuclease activities > T2-type RNase (RNS)
Identifier: 16.4.8.1
Parent bin: RNA processing > RNA homeostasis > secretory ribonuclease activities
